366616.6 (emmamglass/ProbioticsAndWomensHealth): Biosynthesis of unsaturated fatty acids
Organism: Haematobacter missouriensis
3 reactions and 16 genes.
The model file names no subsystems; reactions are grouped by the subsystem or pathway that their identifiers have in BiGG, VMH, KEGG or MetaCyc, so a group may be only a fragment of its pathway.
Gene identifiers with a prefix, such as ais:BUW96_28340, appear to be sequence matches in KEGG and can belong to other species.

1. rxn07573, EC 1.1.1.-
   3-Oxostearoyl-CoA + NADPH + H+ <-> 3-Hydroxystearoyl-CoA + NADP  (cytosol)
   Genes: ais:BUW96_28340 or mye:AB431_25155 or lagg:B0E33_08345 or hml:HmaOT1_00055 or geh:HYN69_05915 or dwd:DSCW_59070 or hml:HmaOT1_11550 or mthn:4412656_03540 or pns:A9D12_13240 or dwu:DVJ83_01690 or rtr:RTCIAT899_CH14310 or lit:FPZ52_13185 or hml:HmaOT1_09930 or orm:HTY61_00400

2. rxn07725, EC 4.2.1.-
   (6Z,9Z,12Z,15Z,18Z,21Z)-3-Hydroxytetracosahexa-6,9,12,15,18,21- enoyl-CoA <-> (2E,6Z,9Z,12Z,15Z,18Z,21Z)-Tetracosahepta-2,6,9,12,15,18,21-enoyl- CoA + H2O  (cytosol)
   Genes: hml:HmaOT1_05840 or hml:HmaOT1_03430

3. rxn07741, EC 4.2.1.-
   (6Z,9Z,12Z,15Z,18Z)-3-Hydroxytetracosapenta-6,9,12,15,18-enoyl-CoA <-> (2E,6Z,9Z,12Z,15Z,18Z)-Tetracosahexa-2,6,9,12,15,18-enoyl-CoA + H2O  (cytosol)
   Genes: hml:HmaOT1_05840 or hml:HmaOT1_03430